MapMan bin: Cell division > DNA replication > organelle machinery > genome stability maintenance
Species: Lotus japonicus
Database: MapMan bin assignment (MapMan store resource 543)
Identifier: 13.1.6.8
Parent bin: Cell division > DNA replication > organelle machinery
Child terms with annotated genes: Cell division > DNA replication > organelle machinery > genome stability maintenance > recombinase (RecA) (4); Cell division > DNA replication > organelle machinery > genome stability maintenance > DNA translocase (RecG) (1); Cell division > DNA replication > organelle machinery > genome stability maintenance > RecA-activity modulator (RecX) (1); Cell division > DNA replication > organelle machinery > genome stability maintenance > RecA-activity effector (RadA) (2); Cell division > DNA replication > organelle machinery > genome stability maintenance > regulatory protein (MSH1) (1)

Cell division > DNA replication > organelle machinery > genome stability maintenance > recombinase (RecA) (4):
lotjagi1g1v0669500, lotjagi3g1v0037500, lotjagi4g1v0310500, lotjagi6g1v0230700

Cell division > DNA replication > organelle machinery > genome stability maintenance > DNA translocase (RecG) (1):
lotjagi2g1v0063100

Cell division > DNA replication > organelle machinery > genome stability maintenance > RecA-activity modulator (RecX) (1):
lotjagi1g1v0013300

Cell division > DNA replication > organelle machinery > genome stability maintenance > RecA-activity effector (RadA) (2):
lotjagi3g1v0022200, lotjagi3g1v0372600

Cell division > DNA replication > organelle machinery > genome stability maintenance > regulatory protein (MSH1) (1):
lotjagi6g1v0010300
